Propanoyl-CoA degradation in Mycobacterium dioxanotrophicus

Class: Metabolic intermediate metabolism. Proteins placed by automatic annotation (unreviewed entries).

Sub-pathway: succinyl-CoA from propanoyl-CoA
Step 3 of 3: methylmalonyl-CoA mutase (EC 5.4.99.2). Genes: BTO20_18275 (A0A1Y0CFK8)
  (R)-methylmalonyl-CoA = succinyl-CoA [RHEA:22888]
